NAD biosynthesis in Infirmifilum uzonense 1807-2

Genome GCF_000993805.1 (Crenarchaeota); 3 of 9 orthologous groups present.

- PncB, Nicotinate phosphoribosyltransferase (COG1488; EC 6.3.4.21): MA03_RS04830 (WP_191118419.1, 408 aa)
- NadE, NAD+ synthase (COG0171; EC 6.3.1.5): MA03_RS04520 (WP_052884135.1, 276 aa)
- NadR, Nicotinamide mononucleotide adenylyltransferase (COG1056; EC 2.7.7.1): MA03_RS05460 (WP_052884304.1, 175 aa), MA03_RS07685 (WP_052884689.1, 175 aa)
Not found in this genome: NadB (COG0029), NadA (COG0379), NadC (COG0157), NadD (COG1057), PncC (COG1546), NadR3 (COG3172)
